RNA biosynthesis > transcriptional regulation > transcription factor (HUA2)
Lactuca sativa, MapMan bin assignment (PLAZA 5.0)

Identifier: 15.5.47
Parent bin: RNA biosynthesis > transcriptional regulation

Genes assigned to this bin (2):
- Lsat_1_v5_gn_3_35400
- Lsat_1_v5_gn_9_4320
